IMP biosynthesis via de novo pathway in Mycobacterium cookii

Class: Purine metabolism. Proteins placed by automatic annotation (unreviewed entries).

Sub-pathway: IMP from 5-formamido-1-(5-phospho-D-ribosyl)imidazole-4-carboxamide
Step 1 of 1: IMP cyclohydrolase (EC 3.5.4.10); phosphoribosylaminoimidazolecarboxamide formyltransferase (EC 2.1.2.3). Genes: purH (MCOO_22480, A0A7I7KWD4)
  IMP + H2O = 5-formamido-1-(5-phospho-D-ribosyl)imidazole-4-carboxamide [RHEA:18445]
  (6R)-10-formyltetrahydrofolate + 5-amino-1-(5-phospho-beta-D-ribosyl)imidazole-4-carboxamide = 5-formamido-1-(5-phospho-D-ribosyl)imidazole-4-carboxamide + (6S)-5,6,7,8-tetrahydrofolate [RHEA:22192]

Sub-pathway: N(1)-(5-phospho-D-ribosyl)glycinamide from 5-phospho-alpha-D-ribose 1-diphosphate
Step 1 of 2: amidophosphoribosyltransferase (EC 2.4.2.14). Genes: purF (MCOO_25190, A0A7I7KXG8)
  5-phospho-beta-D-ribosylamine + L-glutamate + diphosphate = 5-phospho-alpha-D-ribose 1-diphosphate + L-glutamine + H2O [RHEA:14905]
Step 2 of 2: phosphoribosylamine--glycine ligase (EC 6.3.4.13). Genes: purD (MCOO_25630, A0A7I7KYI7)
  5-phospho-beta-D-ribosylamine + glycine + ATP = N(1)-(5-phospho-beta-D-ribosyl)glycinamide + ADP + phosphate + H(+) [RHEA:17453]

Sub-pathway: N(2)-formyl-N(1)-(5-phospho-D-ribosyl)glycinamide from N(1)-(5-phospho-D-ribosyl)glycinamide (10-formyl THF route)
Step 1 of 1: phosphoribosylglycinamide formyltransferase 1 (EC 2.1.2.2). Genes: purN (MCOO_22490, A0A7I7KWQ0)
  N(1)-(5-phospho-beta-D-ribosyl)glycinamide + (6R)-10-formyltetrahydrofolate = N(2)-formyl-N(1)-(5-phospho-beta-D-ribosyl)glycinamide + (6S)-5,6,7,8-tetrahydrofolate + H(+) [RHEA:15053]

Sub-pathway: 5-amino-1-(5-phospho-D-ribosyl)imidazole from N(2)-formyl-N(1)-(5-phospho-D-ribosyl)glycinamide
Step 1 of 2: phosphoribosylformylglycinamidine synthase (EC 6.3.5.3). Genes: purS (MCOO_25450, A0A7I7KWT0), purL (MCOO_25240, A0A7I7KXS5)
  N(2)-formyl-N(1)-(5-phospho-beta-D-ribosyl)glycinamide + L-glutamine + ATP + H2O = 2-formamido-N(1)-(5-O-phospho-beta-D-ribosyl)acetamidine + L-glutamate + ADP + phosphate + H(+) [RHEA:17129]
Step 1 of 2: phosphoribosylformylglycinamidine synthase (EC 6.3.5.3); glutaminase (EC 3.5.1.2). Genes: purQ (MCOO_25440, A0A7I7KXU4)
  N(2)-formyl-N(1)-(5-phospho-beta-D-ribosyl)glycinamide + L-glutamine + ATP + H2O = 2-formamido-N(1)-(5-O-phospho-beta-D-ribosyl)acetamidine + L-glutamate + ADP + phosphate + H(+) [RHEA:17129]
  L-glutamine + H2O = L-glutamate + NH4(+) [RHEA:15889]
Step 2 of 2: phosphoribosylformylglycinamidine cyclo-ligase (EC 6.3.3.1). Genes: purM (MCOO_25180, A0A7I7KX29)
  2-formamido-N(1)-(5-O-phospho-beta-D-ribosyl)acetamidine + ATP = 5-amino-1-(5-phospho-beta-D-ribosyl)imidazole + ADP + phosphate + H(+) [RHEA:23032]

Sub-pathway: 5-amino-1-(5-phospho-D-ribosyl)imidazole-4-carboxylate from 5-amino-1-(5-phospho-D-ribosyl)imidazole (N5-CAIR route)
Step 1 of 2: 5-(carboxyamino)imidazole ribonucleotide synthase (EC 6.3.4.18). Genes: purK (MCOO_44410, A0A7I7L398)
  5-amino-1-(5-phospho-beta-D-ribosyl)imidazole + hydrogencarbonate + ATP = 5-carboxyamino-1-(5-phospho-D-ribosyl)imidazole + ADP + phosphate + 2 H(+) [RHEA:19317]
Step 2 of 2: 5-(carboxyamino)imidazole ribonucleotide mutase (EC 5.4.99.18). Genes: purE (MCOO_44420, A0A7I7L328)
  5-carboxyamino-1-(5-phospho-D-ribosyl)imidazole + H(+) = 5-amino-1-(5-phospho-D-ribosyl)imidazole-4-carboxylate [RHEA:13193]

Sub-pathway: 5-amino-1-(5-phospho-D-ribosyl)imidazole-4-carboxamide from 5-amino-1-(5-phospho-D-ribosyl)imidazole-4-carboxylate
Step 1 of 2: phosphoribosylaminoimidazolesuccinocarboxamide synthase (EC 6.3.2.6). Genes: purC (MCOO_25530, A0A7I7KYH7)
  5-amino-1-(5-phospho-D-ribosyl)imidazole-4-carboxylate + L-aspartate + ATP = (2S)-2-[5-amino-1-(5-phospho-beta-D-ribosyl)imidazole-4-carboxamido]succinate + ADP + phosphate + 2 H(+) [RHEA:22628]
Step 2 of 2: adenylosuccinate lyase (EC 4.3.2.2). Genes: purB (MCOO_25560, A0A7I7KYA7)
  (2S)-2-[5-amino-1-(5-phospho-beta-D-ribosyl)imidazole-4-carboxamido]succinate = 5-amino-1-(5-phospho-beta-D-ribosyl)imidazole-4-carboxamide + fumarate [RHEA:23920]
  N(6)-(1,2-dicarboxyethyl)-AMP = fumarate + AMP [RHEA:16853]

Sub-pathway: formate from 10-formyl-5,6,7,8-tetrahydrofolate
Step 1 of 1: formyltetrahydrofolate deformylase (EC 3.5.1.10). Genes: purU (MCOO_03310, A0A7I7KRG5)
  (6R)-10-formyltetrahydrofolate + H2O = (6S)-5,6,7,8-tetrahydrofolate + formate + H(+) [RHEA:19833]
